External stimuli response > light > red/far red light > phytochrome-mediated agravitropism > regulator (GIL1)
Capsicum annuum, MapMan bin assignment (PLAZA 5.0)

Identifier: 26.1.1.8.1
Parent bin: External stimuli response > light > red/far red light > phytochrome-mediated agravitropism

Genes assigned to this bin (1):
- CAN.G890.45
